Diterpenoid biosynthesis - Cryptomeria japonica (Japanese cedar)
KEGG pathway cjf00904
Organism: Cryptomeria japonica (Japanese cedar) (Eukaryotes > Plants > other Seed plants > Cypress family)
Projected from a reference pathway through KEGG orthologs, so not all of it need apply to this organism.
Class: Metabolism > Metabolism of terpenoids and polyketides

Gibberellin A12 biosynthesis, plants, GAPP => GA12 (module M00927, complete in this genome):
1. Geranylgeranyl diphosphate => ent-Copalyl diphosphate. Reaction R02068. No gene is listed for this step.
2. ent-Copalyl diphosphate => ent-Kaurene. ent-Copalyl diphosphate <=> ent-Kaurene + Diphosphate (R05092, EC 4.2.3.19). Catalysed by ent-kaurene synthase: 131043391, 131076597.
3. ent-Kaurene => Kaur-16-en-18-ol. Reaction R06291. No gene is listed for this step.
4. Kaur-16-en-18-ol => Kaur-16-en-18-al. Reaction R06292. No gene is listed for this step.
5. Kaur-16-en-18-al => Kaur-16-en-18-oic acid. Reaction R06293. No gene is listed for this step.
6. Kaur-16-en-18-oic acid => ent-7alpha-Hydroxykaur-16-en-19-oic acid. Kaur-16-en-18-oic acid + [Reduced NADPH---hemoprotein reductase] + Oxygen <=> ent-7alpha-Hydroxykaur-16-en-19-oic acid + [Oxidized NADPH---hemoprotein reductase] + H2O (R06294, EC 1.14.14.107). Catalysed by ent-kaurenoic acid monooxygenase: 131076264.
7. ent-7alpha-Hydroxykaur-16-en-19-oic acid => Gibberellin A12 aldehyde. ent-7alpha-Hydroxykaur-16-en-19-oic acid + [Reduced NADPH---hemoprotein reductase] + Oxygen <=> Gibberellin A12 aldehyde + [Oxidized NADPH---hemoprotein reductase] + 2 H2O (R06295, EC 1.14.14.107). Catalysed by ent-kaurenoic acid monooxygenase: 131076264.
8. Gibberellin A12 aldehyde => Gibberellin A12. Gibberellin A12 aldehyde + [Reduced NADPH---hemoprotein reductase] + Oxygen <=> Gibberellin A12 + [Oxidized NADPH---hemoprotein reductase] + H2O (R06297, EC 1.14.14.107). Catalysed by ent-kaurenoic acid monooxygenase: 131076264.

Further reactions:
- Gibberellin A9 => Gibberellin A4. Gibberellin A9 + 2-Oxoglutarate + Oxygen <=> Gibberellin A4 + Succinate + CO2 (R06336, EC 1.14.11.15). Catalysed by gibberellin 3beta-dioxygenase: 131042130.
- Gibberellin A20 => Gibberellin A1. Gibberellin A20 + 2-Oxoglutarate + Oxygen <=> Gibberellin A1 + Succinate + CO2 (R03009, EC 1.14.11.15). Catalysed by gibberellin 3beta-dioxygenase: 131042130.
- Geranylgeranyl diphosphate => (13E)-Labda-7,13-dien-15-ol. Geranylgeranyl diphosphate + H2O <=> (13E)-Labda-7,13-dien-15-ol + Diphosphate (R09874, EC 3.1.7.10). Catalysed by (13E)-labda-7,13-dien-15-ol synthase: 131049641, 131078742.
- ent-7alpha-Hydroxykaur-16-en-19-oic acid => 6beta,7beta-Dihydroxykaurenoic acid. ent-7alpha-Hydroxykaur-16-en-19-oic acid + [Reduced NADPH---hemoprotein reductase] + Oxygen <=> 6beta,7beta-Dihydroxykaurenoic acid + [Oxidized NADPH---hemoprotein reductase] + H2O (R06296, EC 1.14.14.107). Catalysed by ent-kaurenoic acid monooxygenase: 131076264.
- Baccatin III => 3'-N-Debenzoyl-2'-deoxytaxol. Baccatin III + beta-Phenylalanoyl-CoA <=> 3'-N-Debenzoyl-2'-deoxytaxol + CoA (R08172, EC 2.3.1.320). Catalysed by taxoid C-13 O-(3-amino-3-phenylpropanoyl)transferase: 131056475.
- 3'-N-Debenzoyl-2'-deoxytaxol => 3'-N-Debenzoyltaxol. 3'-N-Debenzoyl-2'-deoxytaxol + [Reduced NADPH---hemoprotein reductase] + Oxygen <=> 3'-N-Debenzoyltaxol + [Oxidized NADPH---hemoprotein reductase] + H2O (R08173, EC 1.14.14.193). Catalysed by taxol side chain-2'-hydroxylase: 131049141.
- 3'-N-Debenzoyltaxol => Paclitaxel. 3'-N-Debenzoyltaxol + Benzoyl-CoA <=> Paclitaxel + CoA (R08171, EC 2.3.1.321). Catalysed by 3'-N-debenzoyltaxol N-benzoyltransferase: 131036108, 131057048, 131061338, 131061339, 131063160, 131064149, 131064150, 131064151, 131064161, 131064181, 131065005, 131072850, 131072870, 131072871.

Modules complete in this genome:
- Gibberellin A12 biosynthesis, plants, GAPP => GA12 (M00927)
- Gibberellin A4/A1 biosynthesis, plants, GA12/GA53 => GA4/GA1 (M00928)
